Organism: Mus musculus (translated from human by orthology)

Regulation collected from pathway and interaction resources:
- Signalling regulators without a cited paper, each inhibits [this gene product]: Mapk1, Mapk3, Src [Wang]
- Ar (Androgen receptor) regulates transcription of [this gene product] [HTRIdb; PMID 20610535]

Target: Fgf11
Identifier: P70378
Protein name: Fibroblast growth factor 11